MapMan bin: External stimuli response > pathogen > effector-triggered immunity (ETI) network > EDS1-PAD4/SAG101 signalling heterodimers > component EDS1
Species: Cucumis sativus
Database: MapMan bin assignment (MapMan store resource 536)
Identifier: 26.9.2.4.1
Parent bin: External stimuli response > pathogen > effector-triggered immunity (ETI) network > EDS1-PAD4/SAG101 signalling heterodimers

Genes assigned to this bin (2):
- csav3_4g030710
- csav3_1g001870
